A KEGG organism pathway
Organism: Rahnella victoriana (Prokaryotes > Bacteria > Enterobacteria > Rahnella)
Projected from a reference pathway through KEGG orthologs, so not all of it need apply to this organism.

Reaction sequence 1 (genes listed for only part of it):
(1) Sulfur-carrier protein => Adenylyl-[sulfur-carrier protein]. Sulfur-carrier protein + ATP <=> Adenylyl-[sulfur-carrier protein] + Diphosphate (R07459, EC 2.7.7.73). Catalysed by sulfur carrier protein ThiS adenylyltransferase: J9880_06125.
(2) Adenylyl-[sulfur-carrier protein] => Thiocarboxy-[sulfur-carrier protein]. [Enzyme]-S-sulfanylcysteine + Adenylyl-[sulfur-carrier protein] + Reduced acceptor <=> AMP + Thiocarboxy-[sulfur-carrier protein] + [Enzyme]-cysteine + Acceptor (R07461, EC 2.8.1.4). Catalysed by tRNA uracil 4-sulfurtransferase: thiI (J9880_02585).
(3) New starting compound: L-Tyrosine => Iminoglycine. L-Tyrosine + S-Adenosyl-L-methionine + Reduced acceptor <=> Iminoglycine + 4-Cresol + 5'-Deoxyadenosine + L-Methionine + Acceptor (R10246, EC 4.1.99.19). Catalysed by 2-iminoacetate synthase: thiH (J9880_06140).
(4) 1-Deoxy-D-xylulose 5-phosphate + Iminoglycine + Thiocarboxy-[sulfur-carrier protein] => 2-[(2R,5Z)-2-Carboxy-4-methylthiazol-5(2H)-ylidene]ethyl phosphate. 1-Deoxy-D-xylulose 5-phosphate + Iminoglycine + Thiocarboxy-[sulfur-carrier protein] <=> 2-[(2R,5Z)-2-Carboxy-4-methylthiazol-5(2H)-ylidene]ethyl phosphate + Sulfur-carrier protein + 2 H2O (R10247, EC 2.8.1.10). Catalysed by thiazole synthase: J9880_06135.
(5) 2-[(2R,5Z)-2-Carboxy-4-methylthiazol-5(2H)-ylidene]ethyl phosphate => 2-(2-Carboxy-4-methylthiazol-5-yl)ethyl phosphate. Reaction R09977. No gene is listed for this step.
(6) New starting compound: Aminoimidazole ribotide => 4-Amino-2-methyl-5-(phosphooxymethyl)pyrimidine. Aminoimidazole ribotide + S-Adenosyl-L-methionine <=> 4-Amino-2-methyl-5-(phosphooxymethyl)pyrimidine + 5'-Deoxyadenosine + L-Methionine + Formate + CO (R03472, EC 4.1.99.17). Catalysed by phosphomethylpyrimidine synthase: thiC (J9880_06115).
(7) 4-Amino-2-methyl-5-(phosphooxymethyl)pyrimidine => 4-Amino-5-hydroxymethyl-2-methylpyrimidine diphosphate. ATP + 4-Amino-2-methyl-5-(phosphooxymethyl)pyrimidine <=> ADP + 4-Amino-5-hydroxymethyl-2-methylpyrimidine diphosphate (R04509, EC 2.7.4.7). Catalysed by hydroxymethylpyrimidine/phosphomethylpyrimidine kinase: thiD (J9880_13135).
(8) 4-Amino-5-hydroxymethyl-2-methylpyrimidine diphosphate + 2-(2-Carboxy-4-methylthiazol-5-yl)ethyl phosphate => Thiamin monophosphate. 4-Amino-5-hydroxymethyl-2-methylpyrimidine diphosphate + 2-(2-Carboxy-4-methylthiazol-5-yl)ethyl phosphate <=> Thiamin monophosphate + Diphosphate + CO2 (R10712, EC 2.5.1.3). Catalysed by thiamine-phosphate pyrophosphorylase: thiE (J9880_06120).
(9) Thiamin monophosphate => Thiamin diphosphate. ATP + Thiamin monophosphate <=> ADP + Thiamin diphosphate (R00617, EC 2.7.4.16). Catalysed by thiamine-monophosphate kinase: thiL (J9880_02615).

Reaction sequence 2:
(1) 5-(2-Hydroxyethyl)-4-methylthiazole => 4-Methyl-5-(2-phosphooxyethyl)thiazole. ATP + 5-(2-Hydroxyethyl)-4-methylthiazole <=> ADP + 4-Methyl-5-(2-phosphooxyethyl)thiazole (R04448, EC 2.7.1.50). Catalysed by hydroxyethylthiazole kinase: thiM (J9880_13130).
(2) New starting compound: 4-Amino-5-hydroxymethyl-2-methylpyrimidine => 4-Amino-2-methyl-5-(phosphooxymethyl)pyrimidine. ATP + 4-Amino-5-hydroxymethyl-2-methylpyrimidine <=> ADP + 4-Amino-2-methyl-5-(phosphooxymethyl)pyrimidine (R03471, EC 2.7.1.49). Catalysed by hydroxymethylpyrimidine/phosphomethylpyrimidine kinase: thiD.
(3) 4-Amino-2-methyl-5-(phosphooxymethyl)pyrimidine => 4-Amino-5-hydroxymethyl-2-methylpyrimidine diphosphate. Reaction R04509 (thiD), as in step 7 of reaction sequence 1.
(4) 4-Amino-5-hydroxymethyl-2-methylpyrimidine diphosphate + 4-Methyl-5-(2-phosphooxyethyl)thiazole => Thiamin monophosphate. 4-Amino-5-hydroxymethyl-2-methylpyrimidine diphosphate + 4-Methyl-5-(2-phosphooxyethyl)thiazole <=> Diphosphate + Thiamin monophosphate (R03223, EC 2.5.1.3). Catalysed by thiamine-phosphate pyrophosphorylase: thiE.

Further reactions:
Thiamin monophosphate => Thiamine. Thiamin monophosphate + H2O <=> Thiamine + Orthophosphate (R02135, EC 3.1.3.1, 3.1.3.100). Catalysed by alkaline phosphatase: phoA (J9880_19570); ribosome biogenesis GTPase / thiamine phosphate phosphatase: rsgA (J9880_09860).
Thiamin diphosphate => Thiamin monophosphate. Thiamin diphosphate + H2O <=> Thiamin monophosphate + Orthophosphate (R00615, EC 3.6.1.-). Catalysed by ribosome biogenesis GTPase / thiamine phosphate phosphatase: rsgA.
Thiamin diphosphate => Thiamin triphosphate. Thiamin diphosphate + ADP <=> Thiamin triphosphate + AMP (R11319, EC 2.7.4.3). Catalysed by adenylate kinase: adk (J9880_02280).
Thiamine => Thiamin monophosphate. ATP + Thiamine <=> ADP + Thiamin monophosphate (R02134, EC 2.7.1.89). Catalysed by thiamine kinase: J9880_00540.
D-Glyceraldehyde 3-phosphate + Pyruvate => 1-Deoxy-D-xylulose 5-phosphate. Pyruvate + D-Glyceraldehyde 3-phosphate <=> 1-Deoxy-D-xylulose 5-phosphate + CO2 (R05636, EC 2.2.1.7). Catalysed by 1-deoxy-D-xylulose-5-phosphate synthase: dxs (J9880_02600).
[Enzyme]-cysteine + L-Cysteine => [Enzyme]-S-sulfanylcysteine. [Enzyme]-cysteine + L-Cysteine <=> [Enzyme]-S-sulfanylcysteine + L-Alanine (R07460, EC 2.8.1.7). Catalysed by cysteine desulfurase: J9880_13010.

This pathway is Thiamine metabolism - Rahnella victoriana.
KEGG pathway rvc00730
Class: Metabolism > Metabolism of cofactors and vitamins

Modules complete in this genome:
Thiamine biosynthesis, prokaryotes, AIR (+ DXP/tyrosine) => TMP/TPP (M00127)
Thiamine salvage pathway, HMP/HET => TMP (M00899)
